# Cell cycle organisation > organelle division > plastid division > regulatory protein (GC1/SulA)

Organism: Fragaria vesca
Source: MapMan bin assignment (PLAZA 5.0)

Genes assigned to this bin (1):
- FvH4_2g10480

Identifier: 13.6.1.5
Parent bin: Cell cycle organisation > organelle division > plastid division
